One subsystem of EMBL GEMs Actibacterium atlanticum 22II S11 z10, a genome-scale metabolic model of Actibacterium atlanticum 22II S11 z10: 8 reactions and 9 genes.
The model file names no subsystems; reactions are grouped by the subsystem or pathway that their identifiers have in BiGG, VMH, KEGG or MetaCyc, so a group may be only a fragment of its pathway.

1. Alanine glyoxylate aminotransferase  irreversible, EC 2.6.1.44
   L-Alanine + Glyoxylate <=> Glycine + Pyruvate  (cytosol)
   Genes: WP_035246891.1

2. Glycine hydroxymethyltransferase, reversible, EC 2.1.2.1
   L-Serine + 5,6,7,8-Tetrahydrofolate <=> Glycine + H2O + 5,10-Methylenetetrahydrofolate  (cytosol)
   Genes: WP_035250831.1

3. Glycine C-acetyltransferase, EC 2.3.1.37
   Acetyl-CoA + Glycine <=> L-2-Amino-3-oxobutanoate + CoA  (cytosol)

4. Glycerate kinase, EC 2.7.1.31
   ATP + (R)-Glycerate => D-Glycerate 2-phosphate + ADP + H+  (cytosol)
   Genes: WP_035248659.1

5. Phosphoglycerate dehydrogenase, EC 1.1.1.95
   3-Phospho-D-glycerate + NAD+ => 3-Phosphohydroxypyruvate + H+ + NADH  (cytosol)
   Genes: WP_035248609.1 or WP_035249662.1

6. Phosphoserine transaminase, EC 2.6.1.52
   3-Phosphohydroxypyruvate + L-Glutamate => 2-Oxoglutarate + O-Phospho-L-serine  (cytosol)
   Genes: WP_035249664.1

7. Phosphoserine phosphatase (L-serine), EC 3.1.3.3
   H2O + O-Phospho-L-serine => Phosphate + L-Serine  (cytosol)
   Genes: WP_035249687.1

8. L-serine deaminase, EC 4.3.1.19
   L-Serine => Ammonium + Pyruvate  (cytosol)
   Genes: WP_035248730.1 or WP_035250656.1

Genes: WP_035246891.1, WP_035250831.1, WP_035248659.1, WP_035248609.1, WP_035249662.1, WP_035249664.1, WP_035249687.1, WP_035248730.1, WP_035250656.1

Subsystem: Glycine and Serine Metabolism